1-deoxy-D-xylulose 5-phosphate biosynthesis in Lutibacter flavus

Class: Metabolic intermediate biosynthesis. Proteins placed by automatic annotation (unreviewed entries).

Sub-pathway: 1-deoxy-D-xylulose 5-phosphate from D-glyceraldehyde 3-phosphate and pyruvate
Step 1 of 1: 1-deoxy-D-xylulose-5-phosphate synthase (EC 2.2.1.7). Genes: dxs (SAMN04488111_1542, A0A238X6N9)
  D-glyceraldehyde 3-phosphate + pyruvate + H(+) = 1-deoxy-D-xylulose 5-phosphate + CO2 [RHEA:12605]
